MapMan bin: RNA processing > pre-mRNA splicing > U2-type-intron-specific major spliceosome > U1 small nuclear ribonucleoprotein particle (snRNP) > accessory protein activities > pre-mRNA-processing protein (PRP40C)
Species: Physcomitrium patens
Database: MapMan bin assignment (PLAZA 5.0)
Identifier: 16.2.1.1.5.5
Parent bin: RNA processing > pre-mRNA splicing > U2-type-intron-specific major spliceosome > U1 small nuclear ribonucleoprotein particle (snRNP) > accessory protein activities

Genes assigned to this bin (2):
- LOC112284663 (pre-mRNA-processing protein 40C)
- LOC112288768 (pre-mRNA-processing protein 40C)
